MapMan bin: Protein translocation > nucleus > nucleocytoplasmic transport > cargo receptor activities > transport karyopherin (TNPO3)
Species: Zea mays
Database: MapMan bin assignment (PLAZA 5.0)
Identifier: 23.5.1.2.15
Parent bin: Protein translocation > nucleus > nucleocytoplasmic transport > cargo receptor activities

Genes assigned to this bin (3):
- LOC103626170 (transportin MOS14)
- LOC103654391 (transportin MOS14)
- LOC100382556 (uncharacterized LOC100382556)
